CTP biosynthesis via de novo pathway in Lentibacillus salicampi

Class: Pyrimidine metabolism. Proteins placed by automatic annotation (unreviewed entries).

Sub-pathway: UDP from UMP (UMPK route)
Step 1 of 1: UMP kinase (EC 2.7.4.22). Genes: pyrH (E4U82_01890, A0A4Y9AFQ5)
  UMP + ATP = UDP + ADP [RHEA:24400]

Sub-pathway: CTP from UDP
Step 2 of 2: CTP synthase (glutamine hydrolyzing) (EC 6.3.4.2). Genes: pyrG (E4U82_06860, A0A4Y9AC46)
  UTP + L-glutamine + ATP + H2O = CTP + L-glutamate + ADP + phosphate + 2 H(+) [RHEA:26426]
  L-glutamine + H2O = L-glutamate + NH4(+) [RHEA:15889]
  UTP + NH4(+) + ATP = CTP + ADP + phosphate + 2 H(+) [RHEA:16597]
